L-isoleucine biosynthesis in Pontimicrobium aquaticum

Class: Amino-acid biosynthesis. Proteins placed by automatic annotation (unreviewed entries).

Sub-pathway: 2-oxobutanoate from L-threonine
Step 1 of 1: threonine ammonia-lyase (EC 4.3.1.19). Genes: ilvA (E5167_03185, A0A4U0EY17)
  L-threonine = 2-oxobutanoate + NH4(+) [RHEA:22108]

Sub-pathway: L-isoleucine from 2-oxobutanoate
Step 1 of 4: acetolactate synthase (EC 2.2.1.6). Genes: ilvB (E5167_03170, A0A4U0EYH7), ilvN (E5167_03175, A0A4V6WEB9)
  2 pyruvate + H(+) = (2S)-2-acetolactate + CO2 [RHEA:25249]
Step 2 of 4: ketol-acid reductoisomerase (NADP(+)) (EC 1.1.1.86); ketol-acid reductoisomerase [NAD(P)(+)] (EC 1.1.1.383). Genes: ilvC (E5167_03180, A0A4U0EYF6)
  (2R)-2,3-dihydroxy-3-methylbutanoate + NADP(+) = (2S)-2-acetolactate + NADPH + H(+) [RHEA:22068]
  (2R,3R)-2,3-dihydroxy-3-methylpentanoate + NADP(+) = (S)-2-ethyl-2-hydroxy-3-oxobutanoate + NADPH + H(+) [RHEA:13493]
Step 3 of 4: dihydroxy-acid dehydratase (EC 4.2.1.9). Genes: ilvD (E5167_03165, A0A4U0EY63)
  (2R,3R)-2,3-dihydroxy-3-methylpentanoate = (S)-3-methyl-2-oxopentanoate + H2O [RHEA:27694]
  (2R)-2,3-dihydroxy-3-methylbutanoate = 3-methyl-2-oxobutanoate + H2O [RHEA:24809]
Step 4 of 4: branched-chain-amino-acid transaminase (EC 2.6.1.42). Genes: E5167_04085 (A0A4U0F091)
  L-leucine + 2-oxoglutarate = 4-methyl-2-oxopentanoate + L-glutamate [RHEA:18321]
  L-valine + 2-oxoglutarate = 3-methyl-2-oxobutanoate + L-glutamate [RHEA:24813]
  L-isoleucine + 2-oxoglutarate = (S)-3-methyl-2-oxopentanoate + L-glutamate [RHEA:24801]
Step 4 of 4: branched-chain-amino-acid transaminase (EC 2.6.1.42). Genes: E5167_05000 (A0A4U0EZF0)
  L-isoleucine + 2-oxoglutarate = (S)-3-methyl-2-oxopentanoate + L-glutamate [RHEA:24801]
  L-valine + 2-oxoglutarate = 3-methyl-2-oxobutanoate + L-glutamate [RHEA:24813]
  L-leucine + 2-oxoglutarate = 4-methyl-2-oxopentanoate + L-glutamate [RHEA:18321]
